Regulon: Pavir.2KG587400 targets
Species: Panicum virgatum
Database: PlantRegMap

Genes with the motif in their promoter (1215):
Pavir.9NG329800, Pavir.2NG486700, Pavir.4NG065300, Pavir.4KG219000, Pavir.7NG018600, Pavir.J262900, Pavir.5KG415800, Pavir.5KG480300, Pavir.9NG470800, Pavir.9NG404600, Pavir.6KG254600, Pavir.3KG514400, Pavir.6KG026100, Pavir.2NG491300, Pavir.3KG078200, Pavir.1KG168200, Pavir.7NG258600, Pavir.2KG430000, Pavir.6NG237500, Pavir.5KG030700, Pavir.J209300, Pavir.3NG015000, Pavir.9NG747800, Pavir.5NG330600, Pavir.1NG134200,
Pavir.1KG220800, Pavir.3KG315500, Pavir.6NG160200, Pavir.7NG310300, Pavir.5KG395400, Pavir.9KG081900, Pavir.2KG259700, Pavir.5KG496800, Pavir.5KG150300, Pavir.J353200, Pavir.7NG196700, Pavir.8NG100900, Pavir.2KG005100, Pavir.4NG305800, Pavir.5NG129200, Pavir.9KG626600, Pavir.5NG596800, Pavir.5NG315900, Pavir.5NG148200, Pavir.2KG428700, Pavir.3KG461900, Pavir.9NG394200, Pavir.9NG046000, Pavir.5NG285700, Pavir.9NG469800,
Pavir.9KG034600, Pavir.1KG473400, Pavir.8NG213900, Pavir.2NG222600, Pavir.3NG159200, Pavir.9NG504200, Pavir.3NG226700, Pavir.1KG069000, Pavir.9KG233400, Pavir.5KG028300, Pavir.8KG182800, Pavir.J542600, Pavir.2NG123600, Pavir.6KG321000, Pavir.1NG070300, Pavir.9NG151800, Pavir.J437300, Pavir.1KG168800, Pavir.9KG450800, Pavir.1KG535700, Pavir.5NG632700, Pavir.9NG550900, Pavir.5NG438500, Pavir.3KG533700, Pavir.8NG106400,
Pavir.6NG211300, Pavir.6KG137300, Pavir.5KG135800, Pavir.9KG401600, Pavir.4KG049600, Pavir.9NG228600, Pavir.3KG550800, Pavir.5NG473100, Pavir.5KG174800, Pavir.4KG272700, Pavir.4KG080700, Pavir.2NG090300, Pavir.9NG192300, Pavir.1KG176900, Pavir.2NG506200, Pavir.9KG387300, Pavir.4NG196600, Pavir.5KG527200, Pavir.1KG541800, Pavir.2KG590700, Pavir.6NG342300, Pavir.J240400, Pavir.2KG578700, Pavir.J120800, Pavir.1NG312200,
Pavir.J138000, Pavir.5KG166100, Pavir.3KG401100, Pavir.9KG165600, Pavir.8KG149700, Pavir.6KG406500, Pavir.5KG237200, Pavir.2NG061700, Pavir.J211400, Pavir.9KG051200, Pavir.1NG513800, Pavir.9KG594900, Pavir.1KG559100, Pavir.6KG204800, Pavir.9NG837800, Pavir.J351100, Pavir.8KG072200, Pavir.4NG266800, Pavir.5KG717200, Pavir.9KG358800, Pavir.2KG111300, Pavir.J542400, Pavir.5KG685400, Pavir.7KG096400, Pavir.1KG542000,
Pavir.3KG520800, Pavir.J688500, Pavir.4NG155300, Pavir.J444500, Pavir.9NG530800, Pavir.1KG238200, Pavir.J655300, Pavir.2KG370400, Pavir.5KG701800, Pavir.5KG035400, Pavir.5NG615800, Pavir.1NG117900, Pavir.6NG193000, Pavir.9NG815600, Pavir.5KG458700, Pavir.7NG177700, Pavir.3KG540300, Pavir.1NG049900, Pavir.5NG234100, Pavir.9NG342300, Pavir.9NG698400, Pavir.8KG057100, Pavir.9NG762900, Pavir.5KG539000, Pavir.2NG643100,
Pavir.2NG156700, Pavir.7NG351700, Pavir.8KG090100, Pavir.J543800, Pavir.3KG280300, Pavir.1NG081300, Pavir.2KG169900, Pavir.2NG601600, Pavir.3NG181400, Pavir.2KG542900, Pavir.7KG049300, Pavir.9NG814400, Pavir.7NG074100, Pavir.J522000, Pavir.2NG202600, Pavir.1KG276100, Pavir.1NG061500, Pavir.2KG287400, Pavir.8NG179500, Pavir.2NG579000, Pavir.6KG236100, Pavir.3KG536000, Pavir.2NG135000, Pavir.2KG431600, Pavir.2KG566700,
Pavir.5KG360900, Pavir.1KG558100, Pavir.4KG124000, Pavir.1KG545300, Pavir.6NG250600, Pavir.4NG245700, Pavir.3KG117500, Pavir.8NG093600, Pavir.7KG366900, Pavir.6NG368700, Pavir.9NG404100, Pavir.6NG355800, Pavir.5KG592400, Pavir.5KG337500, Pavir.8KG292600, Pavir.1KG073600, Pavir.J008000, Pavir.7NG141900, Pavir.9NG031100, Pavir.2NG221100, Pavir.7KG179100, Pavir.8KG262200, Pavir.8KG100800, Pavir.2KG514200, Pavir.6KG224000,
Pavir.4KG052300, Pavir.7KG339300, Pavir.1KG194700, Pavir.7KG265200, Pavir.7KG321300, Pavir.9KG000900, Pavir.J414800, Pavir.9NG502100, Pavir.2KG129600, Pavir.9NG345800, Pavir.5NG282100, Pavir.2NG530300, Pavir.2NG078300, Pavir.9NG205000, Pavir.7NG300000, Pavir.3KG448200, Pavir.8KG334100, Pavir.2KG395700, Pavir.2KG344500, Pavir.5NG331200, Pavir.9KG577900, Pavir.2NG568200, Pavir.5KG733400, Pavir.4KG306200, Pavir.9NG730700,
Pavir.5NG097600, Pavir.5KG347800, Pavir.9NG106300, Pavir.3NG306500, Pavir.1KG040800, Pavir.5NG061400, Pavir.2KG404800, Pavir.1NG063000, Pavir.5KG398700, Pavir.1KG386600, Pavir.5KG668700, Pavir.7NG271000, Pavir.J182400, Pavir.3KG297600, Pavir.4KG133300, Pavir.6NG266500, Pavir.3KG078600, Pavir.9KG646100, Pavir.1KG534900, Pavir.3NG048900, Pavir.1NG492100, Pavir.8KG045800, Pavir.1KG058200, Pavir.9NG377600, Pavir.3KG325500,
Pavir.5NG443100, Pavir.4NG057000, Pavir.7NG411900, Pavir.3NG285000, Pavir.1NG400800, Pavir.6NG153400, Pavir.4KG168900, Pavir.2NG573700, Pavir.5KG368500, Pavir.7KG215500, Pavir.1KG536200, Pavir.8NG151400, Pavir.5KG682100, Pavir.7KG003100, Pavir.4KG123700, Pavir.9NG526500, Pavir.6KG019300, Pavir.9KG613400, Pavir.3KG351900, Pavir.6KG224100, Pavir.J177700, Pavir.1NG369700, Pavir.9NG692100, Pavir.4KG306100, Pavir.8KG078400,
Pavir.8KG182700, Pavir.3NG179800, Pavir.2NG566300, Pavir.2NG430700, Pavir.7NG212400, Pavir.1KG145500, Pavir.7NG076900, Pavir.1KG376200, Pavir.7NG202300, Pavir.1KG032900, Pavir.9KG646700, Pavir.6KG006100, Pavir.5KG276300, Pavir.5NG645100, Pavir.J606400, Pavir.5NG570100, Pavir.2KG519300, Pavir.2NG474400, Pavir.5NG262100, Pavir.1NG185600, Pavir.8NG068100, Pavir.7KG183800, Pavir.6KG157200, Pavir.5KG655000, Pavir.8KG266600,
Pavir.1NG546800, Pavir.6KG205100, Pavir.2KG226200, Pavir.3NG171200, Pavir.8KG035600, Pavir.5KG143600, Pavir.1NG176400, Pavir.4KG070200, Pavir.5KG621600, Pavir.1KG359100, Pavir.5KG547800, Pavir.2KG062600, Pavir.3NG004600, Pavir.8NG155500, Pavir.9KG483700, Pavir.3KG096400, Pavir.5NG561200, Pavir.4NG247200, Pavir.6KG373800, Pavir.5NG233400, Pavir.2NG246100, Pavir.4KG390100, Pavir.1KG340700, Pavir.3KG498700, Pavir.9NG044200,
Pavir.9KG610200, Pavir.3NG188200, Pavir.9NG646800, Pavir.9KG557300, Pavir.1NG435300, Pavir.7KG417500, Pavir.2NG367400, Pavir.2NG241800, Pavir.9NG215000, Pavir.8KG117200, Pavir.4NG104900, Pavir.6KG065800, Pavir.7NG202400, Pavir.5NG243800, Pavir.8NG267100, Pavir.J312700, Pavir.9NG497100, Pavir.9KG581500, Pavir.2NG026600, Pavir.8KG137900, Pavir.6KG367600, Pavir.2NG315400, Pavir.8NG148800, Pavir.4KG315800, Pavir.6KG164200,
Pavir.5KG295100, Pavir.9NG436100, Pavir.5KG756400, Pavir.7NG241200, Pavir.8KG211400, Pavir.9NG424400, Pavir.3KG357500, Pavir.3KG297700, Pavir.8NG224200, Pavir.7NG085000, Pavir.1NG278400, Pavir.9NG180400, Pavir.8KG102900, Pavir.6NG200600, Pavir.3NG327000, Pavir.7NG188500, Pavir.8NG319100, Pavir.J516800, Pavir.1NG010700, Pavir.2NG242900, Pavir.7KG370500, Pavir.J484700, Pavir.5KG662400, Pavir.9KG550400, Pavir.9NG296700,
Pavir.J305500, Pavir.2NG123500, Pavir.2NG140000, Pavir.1NG474500, Pavir.6KG185200, Pavir.7NG079700, Pavir.6NG203900, Pavir.2NG354600, Pavir.1KG300500, Pavir.2KG393500, Pavir.1NG035300, Pavir.2NG338200, Pavir.2KG506100, Pavir.1KG448800, Pavir.1NG057200, Pavir.1NG218800, Pavir.1NG193600, Pavir.5KG698300, Pavir.7NG005000, Pavir.5NG141400, Pavir.9KG635500, Pavir.4KG030000, Pavir.4NG098600, Pavir.3NG173800, Pavir.7NG362300,
Pavir.9KG399300, Pavir.5KG742600, Pavir.8KG399900, Pavir.5NG491100, Pavir.2KG519800, Pavir.9KG562800, Pavir.5KG776600, Pavir.2KG395100, Pavir.5KG715600, Pavir.1NG546000, Pavir.9KG635400, Pavir.4NG279400, Pavir.9NG815300, Pavir.9NG090400, Pavir.5NG030500, Pavir.2KG519700, Pavir.9KG164600, Pavir.1NG418100, Pavir.5KG410200, Pavir.3KG474000, Pavir.J790200, Pavir.7KG054800, Pavir.1NG497900, Pavir.3KG267200, Pavir.7KG187300,
Pavir.1KG400800, Pavir.6NG171100, Pavir.5KG656200, Pavir.5KG517400, Pavir.6NG143000, Pavir.J332200, Pavir.9NG069500, Pavir.9KG646800, Pavir.9KG334000, Pavir.5NG319000, Pavir.3KG444200, Pavir.J356200, Pavir.6NG225500, Pavir.8KG057300, Pavir.8NG093800, Pavir.5NG645000, Pavir.4KG386900, Pavir.3KG392000, Pavir.5KG406600, Pavir.7NG321100, Pavir.7KG235000, Pavir.9NG077000, Pavir.9KG220300, Pavir.2NG177600, Pavir.9NG201700,
Pavir.7NG234600, Pavir.J249500, Pavir.5KG446500, Pavir.3KG188300, Pavir.5KG656300, Pavir.J710200, Pavir.9NG104900, Pavir.5KG687300, Pavir.2NG054800, Pavir.5NG496700, Pavir.2NG486400, Pavir.8KG078300, Pavir.6KG273200, Pavir.2NG393400, Pavir.6NG355700, Pavir.4NG049500, Pavir.9KG173100, Pavir.8KG167600, Pavir.6NG199300, Pavir.J323700, Pavir.3NG305100, Pavir.7KG354900, Pavir.9KG389400, Pavir.3KG344300, Pavir.5KG528700,
Pavir.7NG288400, Pavir.5KG216000, Pavir.6NG038500, Pavir.1NG316600, Pavir.7NG355000, Pavir.9KG465300, Pavir.8KG206100, Pavir.6NG008300, Pavir.9NG147000, Pavir.9KG547800, Pavir.5KG624500, Pavir.2NG177500, Pavir.J328100, Pavir.4NG343800, Pavir.9KG127000, Pavir.9KG629100, Pavir.6NG315500, Pavir.4KG333800, Pavir.5NG236200, Pavir.9KG594400, Pavir.9KG110100, Pavir.5KG319500, Pavir.2KG445900, Pavir.J105300, Pavir.5NG045200,
Pavir.1KG014500, Pavir.5NG208100, Pavir.6KG329100, Pavir.5KG751900, Pavir.9KG470300, Pavir.8NG089400, Pavir.9KG215400, Pavir.2NG088600, Pavir.5NG010200, Pavir.1KG557000, Pavir.6NG327200, Pavir.2NG588500, Pavir.2KG326100, Pavir.3KG166600, Pavir.4NG269700, Pavir.9KG646900, Pavir.1NG243000, Pavir.9NG751300, Pavir.3KG242700, Pavir.J089700, Pavir.9KG652800, Pavir.5KG568700, Pavir.7NG135800, Pavir.7NG275100, Pavir.6KG047500,
Pavir.8NG227500, Pavir.1NG016300, Pavir.2NG359500, Pavir.9NG248000, Pavir.3NG254300, Pavir.4NG332200, Pavir.2KG059200, Pavir.J642900, Pavir.5KG216200, Pavir.1NG296100, Pavir.4NG243200, Pavir.4NG154900, Pavir.7KG073000, Pavir.2KG549800, Pavir.5NG271000, Pavir.3KG175800, Pavir.4NG013500, Pavir.8KG267200, Pavir.2KG040000, Pavir.4KG401900, Pavir.5NG478100, Pavir.4KG101800, Pavir.9NG097200, Pavir.9KG117100, Pavir.7NG391500,
Pavir.3KG266100, Pavir.4KG025100, Pavir.2NG554700, Pavir.7NG165600, Pavir.4KG179400, Pavir.7KG294300, Pavir.2KG228500, Pavir.9KG158000, Pavir.1KG105400, Pavir.7NG350500, Pavir.4NG149600, Pavir.5NG455100, Pavir.5NG056400, Pavir.8NG067000, Pavir.1NG134500, Pavir.4KG001700, Pavir.9NG237300, Pavir.7NG152700, Pavir.1KG189300, Pavir.2NG522700, Pavir.7KG201700, Pavir.5NG277700, Pavir.8KG042500, Pavir.5KG207000, Pavir.9NG581400,
Pavir.4KG326600, Pavir.2KG399400, Pavir.3KG236700, Pavir.5NG516200, Pavir.2KG547300, Pavir.6KG286400, Pavir.9NG806300, Pavir.6NG100500, Pavir.9NG078400, Pavir.8KG290900, Pavir.9NG156200, Pavir.7NG388500, Pavir.4NG283400, Pavir.1NG171000, Pavir.4NG092800, Pavir.1KG445400, Pavir.9NG317900, Pavir.8NG051900, Pavir.1KG224400, Pavir.1NG104800, Pavir.7NG337600, Pavir.2KG511500, Pavir.5KG666300, Pavir.6NG064200, Pavir.1KG024500,
Pavir.9KG581600, Pavir.8KG042600, Pavir.4KG023500, Pavir.9NG657000, Pavir.9KG339800, Pavir.5KG462500, Pavir.5KG120600, Pavir.9NG073600, Pavir.8NG297900, Pavir.5NG638800, Pavir.8NG279200, Pavir.9NG290600, Pavir.3KG354200, Pavir.1NG344600, Pavir.3KG054600, Pavir.5KG234500, Pavir.3KG373400, Pavir.2NG108500, Pavir.8KG026500, Pavir.6NG183100, Pavir.1NG240300, Pavir.4KG244800, Pavir.1KG160300, Pavir.5KG701900, Pavir.9NG202700,
Pavir.5KG146100, Pavir.5KG331500, Pavir.J071500, Pavir.3NG187300, Pavir.1KG218700, Pavir.7NG193600, Pavir.5NG283600, Pavir.2NG320600, Pavir.J094700, Pavir.4NG297300, Pavir.4NG155200, Pavir.7NG074600, Pavir.1KG469000, Pavir.5NG029300, Pavir.9KG421200, Pavir.7NG064000, Pavir.3KG027600, Pavir.6NG150100, Pavir.5KG404300, Pavir.8KG000400, Pavir.8KG210800, Pavir.5KG419100, Pavir.3KG417000, Pavir.1NG439100, Pavir.5KG240600,
Pavir.7KG086200, Pavir.9KG192500, Pavir.9NG463900, Pavir.7NG294100, Pavir.8NG309200, Pavir.5NG514700, Pavir.5NG063300, Pavir.7NG376500, Pavir.8KG145500, Pavir.1KG226100, Pavir.6KG088500, Pavir.8NG048000, Pavir.5NG523700, Pavir.7KG144700, Pavir.4NG296900, Pavir.9KG258000, Pavir.J767600, Pavir.7KG086300, Pavir.8NG346200, Pavir.9KG436300, Pavir.7KG161800, Pavir.2NG643000, Pavir.6KG407400, Pavir.5NG131200, Pavir.9KG177600,
Pavir.6KG119100, Pavir.9NG672100, Pavir.1KG273600, Pavir.4KG350800, Pavir.4KG111500, Pavir.1NG140300, Pavir.3KG250300, Pavir.1NG552700, Pavir.7KG390200, Pavir.6NG369800, Pavir.6NG262100, Pavir.3NG240900, Pavir.1NG282800, Pavir.7NG163200, Pavir.2NG168300, Pavir.3KG306200, Pavir.2KG247300, Pavir.5NG466900, Pavir.8KG383800, Pavir.5KG698200, Pavir.2KG532400, Pavir.2NG609200, Pavir.7NG366600, Pavir.3NG300900, Pavir.5KG250700,
Pavir.6NG075300, Pavir.1KG074400, Pavir.8KG250700, Pavir.6KG155700, Pavir.6KG085200, Pavir.6KG367700, Pavir.9KG652500, Pavir.1KG107100, Pavir.8NG230500, Pavir.6NG145300, Pavir.8NG344000, Pavir.5NG485900, Pavir.7KG367500, Pavir.1KG529000, Pavir.9KG538400, Pavir.2KG394700, Pavir.6NG272400, Pavir.2NG546300, Pavir.4KG089700, Pavir.4NG113200, Pavir.1KG406800, Pavir.J319300, Pavir.3KG277900, Pavir.1NG516800, Pavir.2KG536500,
Pavir.5NG395000, Pavir.3KG271600, Pavir.3NG262300, Pavir.1KG014000, Pavir.2NG264000, Pavir.9NG832300, Pavir.5KG001500, Pavir.4KG059400, Pavir.2NG565000, Pavir.9NG352000, Pavir.9KG252400, Pavir.6KG072100, Pavir.3NG169600, Pavir.7NG051800, Pavir.J472800, Pavir.9KG266900, Pavir.1NG025900, Pavir.7KG157300, Pavir.2NG063100, Pavir.3KG223700, Pavir.4KG067700, Pavir.3KG075300, Pavir.9KG368500, Pavir.3KG428600, Pavir.9KG616800,
Pavir.4KG228200, Pavir.3NG305200, Pavir.7NG391700, Pavir.6KG296400, Pavir.6NG293400, Pavir.6NG338200, Pavir.8NG317400, Pavir.2NG583600, Pavir.6KG402500, Pavir.9KG327400, Pavir.1NG425900, Pavir.1NG164400, Pavir.J077700, Pavir.8KG119400, Pavir.8KG159600, Pavir.2KG566600, Pavir.9KG317500, Pavir.5NG597000, Pavir.5KG582000, Pavir.3KG340300, Pavir.1NG155700, Pavir.3NG303200, Pavir.5KG528100, Pavir.7KG106200, Pavir.2NG462500,
Pavir.2NG394400, Pavir.9NG851500, Pavir.5KG378300, Pavir.6KG158600, Pavir.3NG276200, Pavir.9NG758500, Pavir.2NG271900, Pavir.J671300, Pavir.6KG035300, Pavir.5NG385100, Pavir.4KG285100, Pavir.9KG496800, Pavir.2NG614200, Pavir.5KG209200, Pavir.1NG035400, Pavir.9NG456900, Pavir.1NG101100, Pavir.2KG485100, Pavir.2KG013900, Pavir.2KG363300, Pavir.4KG107200, Pavir.2NG098200, Pavir.4NG126300, Pavir.1KG146200, Pavir.3NG154300,
Pavir.2NG252700, Pavir.5KG045900, Pavir.6KG051700, Pavir.1KG168100, Pavir.2NG259500, Pavir.3NG062700, Pavir.9NG302600, Pavir.2NG202300, Pavir.3NG166600, Pavir.4KG071000, Pavir.1NG456100, Pavir.J708100, Pavir.6NG327900, Pavir.9KG481300, Pavir.9NG167500, Pavir.6NG289900, Pavir.9KG202500, Pavir.9KG038800, Pavir.1NG501300, Pavir.2KG236300, Pavir.1KG226800, Pavir.9NG467100, Pavir.6KG351300, Pavir.2NG376900, Pavir.3NG211600,
Pavir.3NG199500, Pavir.3NG231700, Pavir.4KG046200, Pavir.9KG106700, Pavir.5KG729300, Pavir.5KG539800, Pavir.4NG203400, Pavir.3KG184200, Pavir.J650100, Pavir.6NG235100, Pavir.3KG433200, Pavir.7KG103800, Pavir.J682600, Pavir.5NG012400, Pavir.3KG074900, Pavir.4KG237200, Pavir.5NG000900, Pavir.8NG238600, Pavir.1KG325200, Pavir.1KG086100, Pavir.9KG198300, Pavir.8KG009100, Pavir.1KG288700, Pavir.1KG243400, Pavir.8NG036200,
Pavir.1KG385300, Pavir.2NG426500, Pavir.1NG531700, Pavir.3KG398500, Pavir.5KG322500, Pavir.5NG470700, Pavir.J690700, Pavir.9NG812700, Pavir.4KG376800, Pavir.4KG136000, Pavir.4NG098700, Pavir.2KG509700, Pavir.6NG118800, Pavir.5KG291800, Pavir.7KG307700, Pavir.1KG364400, Pavir.7KG194700, Pavir.J072800, Pavir.7KG359500, Pavir.2NG593600, Pavir.9NG673800, Pavir.7NG311800, Pavir.4NG289700, Pavir.8NG175300, Pavir.2KG464000,
Pavir.2NG117300, Pavir.9NG365900, Pavir.5NG493600, Pavir.J105600, Pavir.2NG044300, Pavir.8KG117100, Pavir.6NG297500, Pavir.6KG242200, Pavir.9KG418300, Pavir.6NG023700, Pavir.8KG080600, Pavir.J766500, Pavir.2NG618500, Pavir.J155000, Pavir.J178000, Pavir.5NG448000, Pavir.8KG063200, Pavir.1NG164100, Pavir.7NG298400, Pavir.8KG113400, Pavir.9NG155100, Pavir.2KG311100, Pavir.3KG571900, Pavir.3KG092700, Pavir.7KG361900,
Pavir.5KG383500, Pavir.1NG400500, Pavir.2NG640600, Pavir.5KG400900, Pavir.9KG556700, Pavir.5NG288300, Pavir.5NG569900, Pavir.J238200, Pavir.9NG549600, Pavir.9NG637800, Pavir.9KG390100, Pavir.4KG310200, Pavir.5KG465100, Pavir.2KG091000, Pavir.5KG630800, Pavir.2NG197800, Pavir.9NG342700, Pavir.3KG411200, Pavir.9KG287000, Pavir.6KG185600, Pavir.8KG119600, Pavir.5KG631600, Pavir.6NG028700, Pavir.J164300, Pavir.9KG360700,
Pavir.2NG060900, Pavir.5NG407300, Pavir.1KG321600, Pavir.3KG456700, Pavir.9KG539800, Pavir.9KG626300, Pavir.1KG334000, Pavir.9NG512900, Pavir.J079200, Pavir.7KG030600, Pavir.9NG111900, Pavir.2NG582400, Pavir.5NG346700, Pavir.J493800, Pavir.8NG272900, Pavir.3NG252500, Pavir.5KG750800, Pavir.5KG488200, Pavir.2KG331000, Pavir.J694700, Pavir.1KG153200, Pavir.9KG591500, Pavir.9KG213500, Pavir.4KG353200, Pavir.9NG155700,
Pavir.3KG574100, Pavir.3NG118700, Pavir.9KG518200, Pavir.5KG050000, Pavir.2NG191100, Pavir.7NG031000, Pavir.3NG182600, Pavir.3KG004000, Pavir.J095500, Pavir.9KG064600, Pavir.9KG123300, Pavir.9NG762700, Pavir.6KG366900, Pavir.9NG233800, Pavir.6KG011200, Pavir.J600400, Pavir.J198800, Pavir.4KG153200, Pavir.6KG140400, Pavir.5NG248500, Pavir.4NG218800, Pavir.2KG196200, Pavir.5KG651600, Pavir.4NG099200, Pavir.6NG257500,
Pavir.6KG060500, Pavir.8NG071700, Pavir.6KG009900, Pavir.9KG437300, Pavir.9KG449200, Pavir.5NG467800, Pavir.9KG361000, Pavir.6KG187400, Pavir.4KG373800, Pavir.2KG287500, Pavir.5NG363500, Pavir.7NG224300, Pavir.J107800, Pavir.3KG476500, Pavir.1NG134600, Pavir.7KG392300, Pavir.9NG570900, Pavir.7NG210000, Pavir.1KG553700, Pavir.7NG005100, Pavir.2NG163300, Pavir.J622200, Pavir.7KG364000, Pavir.6KG341200, Pavir.1KG072900,
Pavir.6KG352800, Pavir.3KG540600, Pavir.7KG049200, Pavir.8NG146000, Pavir.9KG623600, Pavir.7KG160700, Pavir.J742900, Pavir.7KG161400, Pavir.7NG251000, Pavir.J566800, Pavir.5KG495800, Pavir.8KG257300, Pavir.2KG412200, Pavir.9KG470200, Pavir.3KG269500, Pavir.7NG238000, Pavir.9NG294800, Pavir.4KG391900, Pavir.9NG131700, Pavir.6NG219300, Pavir.8KG074900, Pavir.6KG351400, Pavir.2NG590500, Pavir.9KG021800, Pavir.3KG187700,
Pavir.7KG249900, Pavir.1KG234600, Pavir.6KG023400, Pavir.1NG563300, Pavir.5KG741100, Pavir.6KG096700, Pavir.9NG443200, Pavir.9NG821400, Pavir.1KG354000, Pavir.9NG745900, Pavir.2NG204300, Pavir.6KG254700, Pavir.6KG313900, Pavir.4KG269700, Pavir.2KG066100, Pavir.6NG044600, Pavir.6NG091600, Pavir.9KG553600, Pavir.6KG268300, Pavir.5KG478000, Pavir.4NG033500, Pavir.5NG593800, Pavir.9KG477000, Pavir.9NG660800, Pavir.3NG160200,
Pavir.3KG176800, Pavir.5KG300600, Pavir.9NG066800, Pavir.5NG094200, Pavir.7NG158400, Pavir.5KG557100, Pavir.1NG496600, Pavir.4KG027800, Pavir.9NG052700, Pavir.2KG264700, Pavir.7KG088200, Pavir.1NG477400, Pavir.8KG269200, Pavir.2KG258000, Pavir.5NG505700, Pavir.9NG660700, Pavir.5KG551200, Pavir.5KG718500, Pavir.7NG445900, Pavir.3NG212100, Pavir.J166100, Pavir.9KG483100, Pavir.3NG275500, Pavir.7KG434900, Pavir.4KG123400,
Pavir.8KG290100, Pavir.5KG473400, Pavir.1KG216800, Pavir.J696700, Pavir.5KG081200, Pavir.4KG051600, Pavir.9NG417100, Pavir.4KG371800, Pavir.4NG176100, Pavir.7KG058500, Pavir.6NG036300, Pavir.3KG040800, Pavir.2NG363300, Pavir.2KG222300, Pavir.4KG284600, Pavir.8KG242200, Pavir.8NG340400, Pavir.9KG282700, Pavir.1NG304900, Pavir.9NG087600, Pavir.2KG384900, Pavir.4NG279800, Pavir.5KG514100, Pavir.2NG168400, Pavir.4NG197000,
Pavir.2KG465900, Pavir.5KG537400, Pavir.8NG185200, Pavir.9NG727800, Pavir.9NG111700, Pavir.8KG282100, Pavir.9NG041300, Pavir.2NG139600, Pavir.4KG364900, Pavir.6KG138300, Pavir.1NG075800, Pavir.5NG495800, Pavir.4KG260900, Pavir.5NG531300, Pavir.3NG284900, Pavir.8NG326000, Pavir.2NG634800, Pavir.1NG355900, Pavir.9KG281600, Pavir.7KG275500, Pavir.3KG223900, Pavir.3KG410000, Pavir.J743500, Pavir.6NG362000, Pavir.J734000,
Pavir.3KG354500, Pavir.9KG098900, Pavir.1NG383200, Pavir.1NG298800, Pavir.2NG499500, Pavir.1KG492200, Pavir.2KG179900, Pavir.4KG227000, Pavir.1KG123700, Pavir.9KG410300, Pavir.1KG228400, Pavir.7KG259700, Pavir.3KG015000, Pavir.4NG266700, Pavir.J101200, Pavir.5NG120800, Pavir.1NG192500, Pavir.5KG736600, Pavir.3KG078300, Pavir.4KG390000, Pavir.9KG628500, Pavir.J648900, Pavir.9KG548400, Pavir.4KG004500, Pavir.2KG287900,
Pavir.5NG017100, Pavir.1NG476700, Pavir.6NG038400, Pavir.3NG200800, Pavir.4KG365700, Pavir.4NG155000, Pavir.6KG261600, Pavir.7NG011300, Pavir.9KG633400, Pavir.1KG180100, Pavir.9KG041400, Pavir.4KG260200, Pavir.2KG229900, Pavir.2NG073800, Pavir.9NG362400, Pavir.1NG035800, Pavir.4KG124200, Pavir.9NG547100, Pavir.8KG087200, Pavir.2KG337600, Pavir.7NG418100, Pavir.4NG112200, Pavir.9KG207600, Pavir.3NG288200, Pavir.5KG164900,
Pavir.6KG026900, Pavir.8NG303400, Pavir.1KG380900, Pavir.7KG003000, Pavir.5KG746600, Pavir.5NG326200, Pavir.2NG278800, Pavir.1KG273500, Pavir.6NG368600, Pavir.3NG261600, Pavir.9NG764700, Pavir.1NG054300, Pavir.2NG530000, Pavir.J757100, Pavir.2NG351400, Pavir.2KG182500, Pavir.7NG325100, Pavir.8KG372800, Pavir.6NG165000, Pavir.9NG142000, Pavir.2NG473500, Pavir.4NG279100, Pavir.6NG073100, Pavir.2KG178900, Pavir.7NG049000,
Pavir.4NG157100, Pavir.5NG310100, Pavir.1NG302600, Pavir.4KG183500, Pavir.2KG038600, Pavir.7NG431500, Pavir.1NG259000, Pavir.2NG071100, Pavir.1KG334600, Pavir.7KG323300, Pavir.1KG104300, Pavir.6KG320000, Pavir.3KG166400, Pavir.6KG229800, Pavir.1NG459700
